Sulfur metabolism - Paraburkholderia phymatum
KEGG pathway bph00920
Organism: Paraburkholderia phymatum (Prokaryotes > Bacteria > Betaproteobacteria > Paraburkholderia)
Genes are placed on KEGG's reference pathway by orthology. The organism may not use every step.
Class: Metabolism > Energy metabolism

Sulfur is an essential element for life and the metabolism of organic sulfur compounds plays an important role in the global sulfur cycle. Sulfur occurs in various oxidation states ranging from +6 in sulfate to -2 in sulfide (H2S). Sulfate reduction can occur in both an energy consuming assimilatory pathway and an energy producing dissimilatory pathway. The assimilatory pathway, which is found in a wide range of organisms, produces reduced sulfur compounds for the biosynthesis of S-containing amino acids and does not lead to direct excretion of sulfide. In the dissimilatory pathway, which is restricted to obligatory anaerobic bacterial and archaeal lineages, sulfate (or sulfur) is the terminal electron acceptor of the respiratory chain producing large quantities of inorganic sulfide. Both pathways start from the activation of sulfate by reaction with ATP to form adenylyl sulfate (APS). In the assimilatory pathway APS is converted to 3'-phosphoadenylyl sulfate (PAPS) and then reduced to sulfite, and sulfite is further reduced to sulfide by the assimilatory sulfite reductase. In the dissimilatory pathway APS is directly reduced to sulfite, and sulfite is further reduced to sulfide by the dissimilatory sulfite reductase. The capacity for oxidation of sulfur is quite widespread among bacteria and archaea, comprising phototrophs and chemolithoautotrophs. The SOX (sulfur-oxidation) system is a well-known sulfur oxidation pathway and is found in both photosynthetic and non-photosynthetic sulfur-oxidizing bacteria. Green sulfur bacteria and purple sulfur bacteria carry out anoxygenic photosynthesis with reduced sulfur compounds such as sulfide and elemental sulfur, as well as thiosulfate (in some species with the SOX system), as the electron donor for photoautotrophic growth. In some chemolithoautotrophic sulfur oxidizers (such as Thiobacillus denitrificans), it has been suggested that dissimilatory sulfur reduction enzymes operate in the reverse direction, forming a sulfur oxidation pathway from sulfite to APS and then to sulfate.

Assimilatory sulfate reduction, sulfate => H2S (module M00176, complete in this genome)
1) Sulfate <=> Adenylyl sulfate. ATP + Sulfate <=> Diphosphate + Adenylyl sulfate (R00529, EC 2.7.7.4). Catalysed by sulfate adenylyltransferase subunit 1: Bphy_2231; sulfate adenylyltransferase subunit 2: Bphy_2232.
2) Adenylyl sulfate => 3'-Phosphoadenylyl sulfate. ATP + Adenylyl sulfate <=> ADP + 3'-Phosphoadenylyl sulfate (R00509, EC 2.7.1.25). Catalysed by adenylylsulfate kinase: Bphy_2332, Bphy_7714.
3) 3'-Phosphoadenylyl sulfate => Sulfite. Thioredoxin + 3'-Phosphoadenylyl sulfate <=> Thioredoxin disulfide + Sulfite + Adenosine 3',5'-bisphosphate (R02021, EC 1.8.4.8). Catalysed by phosphoadenosine phosphosulfate reductase: Bphy_2233.
4) Sulfite <=> Hydrogen sulfide. Hydrogen sulfide + 3 NADP+ + 3 H2O <=> Sulfite + 3 NADPH + 3 H+ (R00858, EC 1.8.1.2). Catalysed by sulfite reductase (NADPH) flavoprotein alpha-component: Bphy_5661; sulfite reductase (NADPH) hemoprotein beta-component: Bphy_2235, Bphy_5829.

Cysteine biosynthesis, serine => cysteine (module M00021, complete in this genome)
1) L-Serine => O-Acetyl-L-serine. L-Serine + Acetyl-CoA <=> O-Acetyl-L-serine + CoA (R00586, EC 2.3.1.30). Catalysed by serine O-acetyltransferase: Bphy_1395, Bphy_4451.
2) O-Acetyl-L-serine + Hydrogen sulfide => L-Cysteine. O-Acetyl-L-serine + Hydrogen sulfide <=> L-Cysteine + Acetate (R00897, EC 2.5.1.47). Catalysed by cysteine synthase: Bphy_5839.

Dimethylsulfoniopropionate (DMSP) degradation, demethylation pathway, DMSP => methanethiol (module M00990, partly present)
1) S,S-Dimethyl-beta-propiothetin => 3-(Methylthio)propanoate. Reaction R10333. No gene is listed for this step.
2) 3-(Methylthio)propanoate => 3-(Methylthio)propanoyl-CoA. ATP + 3-(Methylthio)propanoate + CoA <=> AMP + Diphosphate + 3-(Methylthio)propanoyl-CoA (R10820, EC 6.2.1.44). Catalysed by 3-(methylthio)propionyl---CoA ligase: Bphy_1027, Bphy_4911.
3) 3-(Methylthio)propanoyl-CoA => 3-(Methylthio)acryloyl-CoA. 3-(Methylthio)propanoyl-CoA + Acceptor <=> 3-(Methylthio)acryloyl-CoA + Reduced acceptor (R11130, EC 1.3.99.41). Catalysed by 3-(methylsulfanyl)propanoyl-CoA dehydrogenase: Bphy_0385, Bphy_0764, Bphy_3934, Bphy_3938.
4) 3-(Methylthio)acryloyl-CoA => Methanethiol + Acetaldehyde. Reaction R10936. No gene is listed for this step.

Further reactions
- Thiosulfate => Sulfate. Thiosulfate + 5 H2O + 8 Ferricytochrome c <=> 2 Sulfate + 8 Ferrocytochrome c + 10 H+ (R10151). Catalysed by sulfane dehydrogenase subunit SoxC: Bphy_7230; S-disulfanyl-L-cysteine oxidoreductase SoxD: Bphy_7231.
- Sulfate <=> Adenylyl sulfate. ADP + Sulfate <=> Orthophosphate + Adenylyl sulfate (R00530, EC 2.7.7.5). Catalysed by sulfate adenylyltransferase (ADP) / ATP adenylyltransferase: Bphy_6436.
- O-Succinyl-L-homoserine + Hydrogen sulfide => Succinate + L-Homocysteine. O-Succinyl-L-homoserine + Hydrogen sulfide <=> L-Homocysteine + Succinate (R01288, EC 2.5.1.-). Catalysed by O-succinylhomoserine sulfhydrylase: Bphy_4382.
- Hydrogen sulfide => Polysulfide. n Hydrogen sulfide + n Quinone <=> Polysulfide + n Hydroquinone (R10152, EC 1.8.5.4). Catalysed by sulfide:quinone oxidoreductase: Bphy_6238.
- Sulfite => Sulfate. Sulfite + Quinone + H2O <=> Sulfate + Hydroquinone (R11487, EC 1.8.5.6). Catalysed by sulfite dehydrogenase (quinone) subunit SoeA: Bphy_6214; sulfite dehydrogenase (quinone) subunit SoeB: Bphy_3525, Bphy_6213; sulfite dehydrogenase (quinone) subunit SoeC: Bphy_6212.
- S,S-Dimethyl-beta-propiothetin => 3-Hydroxypropanoate + Dimethyl sulfide. S,S-Dimethyl-beta-propiothetin + H2O <=> Dimethyl sulfide + 3-Hydroxypropanoate (R13452). Catalysed by DMSP lyase: Bphy_2384.
- Methanethiol => Hydrogen sulfide. Methanethiol + Oxygen + H2O <=> Hydrogen sulfide + Formaldehyde + Hydrogen peroxide (R01851, EC 1.8.3.4). Catalysed by methanethiol oxidase: Bphy_4189.
- Thiosulfate => Sulfite. Thiosulfate + Cyanide ion <=> Sulfite + Thiocyanate (R01931, EC 2.8.1.1). Catalysed by thiosulfate/3-mercaptopyruvate sulfurtransferase: Bphy_3952, Bphy_6245.
- L-Homoserine => O-Succinyl-L-homoserine. Succinyl-CoA + L-Homoserine <=> CoA + O-Succinyl-L-homoserine (R01777, EC 2.3.1.46). Catalysed by homoserine O-acetyltransferase/O-succinyltransferase: Bphy_0061, Bphy_5144; homoserine O-succinyltransferase/O-acetyltransferase: Bphy_7783.
- Alkanesulfonate => Sulfite. Alkanesulfonate + Reduced FMN + Oxygen <=> Aldehyde + FMN + Sulfite + H2O (R07210, EC 1.14.14.5). Catalysed by FMN reductase: Bphy_3471; alkanesulfonate monooxygenase: Bphy_1649, Bphy_5235.
- Methanesulfonic acid => Sulfite. Methanesulfonic acid + Reduced FMN + Oxygen <=> FMN + Sulfite + H2O + Formaldehyde (R10206, EC 1.14.14.34, 1.14.14.5). Catalysed by FMN reductase: Bphy_3471; alkanesulfonate monooxygenase: Bphy_1649, Bphy_5235.

Other genes on the map
- Bphy_0169: sulfate ABC transporter, periplasmic sulfate-binding protein [K02048]
- Bphy_0955: NMT1/THI5 like domain protein [K15553]
- Bphy_0956: ABC transporter related [K15555; EC 7.6.2.14]
- Bphy_0957: binding-protein-dependent transport systems inner membrane component [K15554]
- Bphy_1626: sulfate ABC transporter, ATPase subunit [K02045; EC 7.3.2.3]
- Bphy_1627: sulfate ABC transporter, inner membrane subunit CysW [K02047]
- Bphy_1628: sulfate ABC transporter, inner membrane subunit CysT [K02046]
- Bphy_1629: sulfate ABC transporter, periplasmic sulfate-binding protein [K23163]
- Bphy_1647: ABC transporter related [K15555; EC 7.6.2.14]
- Bphy_1648: binding-protein-dependent transport systems inner membrane component [K15554]
- Bphy_1964: NMT1/THI5 like domain protein [K15553]
- Bphy_3601: binding-protein-dependent transport systems inner membrane component [K15554]
- Bphy_3602: ABC transporter related [K15555; EC 7.6.2.14]
- Bphy_3603: ABC nitrate/sulfonate/bicarbonate family transporter, periplasmic ligand binding protein [K15553]
- Bphy_3959: ABC nitrate/sulfonate/bicarbonate family transporter, periplasmic ligand binding protein [K15553]
- Bphy_3960: ABC transporter related [K15555; EC 7.6.2.14]
- Bphy_3961: binding-protein-dependent transport systems inner membrane component [K15554]
- Bphy_4149: aliphatic sulfonates family ABC transporter, periplsmic ligand-binding protein [K15553]
- Bphy_4965: ABC transporter related [K15555; EC 7.6.2.14]
- Bphy_5226: aliphatic sulfonates family ABC transporter, periplsmic ligand-binding protein [K15553]
- Bphy_5227: Substrate-binding region of ABC-type glycine betaine transport system [K15553]
- Bphy_5229: aliphatic sulfonates family ABC transporter, periplsmic ligand-binding protein [K15553]
- Bphy_6080: taurine ABC transporter, periplasmic binding protein [K15551]
- Bphy_6081: ABC transporter related [K10831; EC 7.6.2.7]
- Bphy_6082: binding-protein-dependent transport systems inner membrane component [K15552]
- Bphy_6202: NMT1/THI5 like domain protein [K15551]
- Bphy_6203: binding-protein-dependent transport systems inner membrane component [K15552]
- Bphy_7233: ABC transporter related [K15555; EC 7.6.2.14]
- Bphy_7234: binding-protein-dependent transport systems inner membrane component [K15554]
- Bphy_7235: binding-protein-dependent transport systems inner membrane component [K15554]
- Bphy_7236: ABC sulfate ester transporter, periplasmic ligand binding protein [K15553]

Compounds on the reference map, across all species
Acetate; Succinate; 3'-Phosphoadenylyl sulfate; Adenosine 3',5'-bisphosphate; Sulfate; L-Serine; L-Methionine; Acetaldehyde; Sulfur; Sulfite; L-Cysteine; L-Homocysteine; Propanoate; Adenylyl sulfate; Taurine; L-Homoserine; Hydrogen sulfide; Thiosulfate; Methanethiol; Acrylic acid; Dimethyl sulfide; Propenoyl-CoA; O-Acetyl-L-serine; 3-Hydroxypropanoate; O-Succinyl-L-homoserine; 4-Methylthio-2-oxobutanoic acid; Trithionate; Tetrathionate; S-Methyl-L-methionine; 2-(Methylthio)ethanesulfonate; S,S-Dimethyl-beta-propiothetin; 3-(Methylthio)propanoate; Dimethyl sulfone; Dimethyl sulfoxide; Methanesulfonic acid; Alkanesulfonate; S-Sulfanylglutathione; Polysulfide; 3-(Methylthio)propanoyl-CoA; 3-(Methylthio)acryloyl-CoA; (2R)-2-Hydroxy-4-(methylsulfanyl)butanoate; (2R)-4-(Dimethylsulfaniumyl)-2-hydroxybutanoate; Protein-trisulfide; 3-Aminopropyl(dimethyl)sulfanium; 3-Dimethylsulfoniopropionaldehyde

Modules complete in this genome
- Cysteine biosynthesis, serine => cysteine (M00021)
- Assimilatory sulfate reduction, sulfate => H2S (M00176)

Related pathways
- Glycine, serine and threonine metabolism; Cysteine and methionine metabolism; Propanoate metabolism; Methane metabolism; Other carbon fixation pathways
